DNA damage response > nucleotide excision repair (NER) > XPF-ERCC1 DNA repair endonuclease complex > scaffolding component ERCC1
Dioscorea dumetorum, MapMan bin assignment (PLAZA 5.0)

Identifier: 14.6.4.2
Parent bin: DNA damage response > nucleotide excision repair (NER) > XPF-ERCC1 DNA repair endonuclease complex

Genes assigned to this bin (1):
- DDU102G0280
